MapMan bin: Protein homeostasis > proteolysis > metallopeptidase activities > carboxypeptidase activities > M14-class carboxypeptidase (SOL)
Species: Cucumis sativus
Database: MapMan bin assignment (MapMan store resource 536)
Identifier: 19.4.5.7.2
Parent bin: Protein homeostasis > proteolysis > metallopeptidase activities > carboxypeptidase activities

Genes assigned to this bin (1):
- csav3_6g004990
